UMP biosynthesis via de novo pathway in Bordetella genomosp. 9

Class: Pyrimidine metabolism. Proteins placed by automatic annotation (unreviewed entries).

Sub-pathway: (S)-dihydroorotate from bicarbonate
Step 1 of 3: carbamoyl-phosphate synthase (glutamine-hydrolyzing) (EC 6.3.5.5); glutaminase (EC 3.5.1.2). Genes: carA (CAL13_16170, A0A1W6Z5Z7), carA (CAL26_06090, A0A261REL0)
  hydrogencarbonate + L-glutamine + 2 ATP + H2O = carbamoyl phosphate + L-glutamate + 2 ADP + phosphate + 2 H(+) [RHEA:18633]
  L-glutamine + H2O = L-glutamate + NH4(+) [RHEA:15889]
Step 1 of 3: carbamoyl-phosphate synthase (glutamine-hydrolyzing) (EC 6.3.5.5); carbamoyl-phosphate synthase (ammonia) (EC 6.3.4.16). Genes: carB (CAL13_16165, A0A1W6Z2G3), carB (CAL26_06095, A0A261RDP3)
  hydrogencarbonate + L-glutamine + 2 ATP + H2O = carbamoyl phosphate + L-glutamate + 2 ADP + phosphate + 2 H(+) [RHEA:18633]
  hydrogencarbonate + NH4(+) + 2 ATP = carbamoyl phosphate + 2 ADP + phosphate + 2 H(+) [RHEA:18029]
Step 2 of 3: aspartate carbamoyltransferase (EC 2.1.3.2). Genes: CAL13_13760 (A0A1W6Z1G7), CAL26_08960 (A0A261RG00)
  carbamoyl phosphate + L-aspartate = N-carbamoyl-L-aspartate + phosphate + H(+) [RHEA:20013]
Step 3 of 3: dihydroorotase (EC 3.5.2.3). Genes: pyrC (CAL13_04795, A0A1W6YWZ5), pyrC (CAL26_21505, A0A261R530)
  (S)-dihydroorotate + H2O = N-carbamoyl-L-aspartate + H(+) [RHEA:24296]

Sub-pathway: orotate from (S)-dihydroorotate (quinone route)
Step 1 of 1: dihydroorotate dehydrogenase (quinone) (EC 1.3.5.2). Genes: pyrD (CAL13_16615, A0A1W6Z2P3), pyrD (CAL26_04905, A0A261RQU4)
  (S)-dihydroorotate + a quinone = orotate + a quinol [RHEA:30187]

Sub-pathway: UMP from orotate
Step 1 of 2: orotate phosphoribosyltransferase (EC 2.4.2.10). Genes: pyrE (CAL13_18815, A0A1W6Z3U4), pyrE (CAL26_24530, A0A261R6I3)
  orotidine 5'-phosphate + diphosphate = orotate + 5-phospho-alpha-D-ribose 1-diphosphate [RHEA:10380]
Step 2 of 2: orotidine-5'-phosphate decarboxylase (EC 4.1.1.23). Genes: pyrF (CAL13_02695, A0A1W6YXB6), pyrF (CAL26_02290, A0A261RM98)
  orotidine 5'-phosphate + H(+) = UMP + CO2 [RHEA:11596]
